# Protein translocation > mitochondrion > inner mitochondrion membrane TIM22 insertion system > component Tim22

Organism: Calamus simplicifolius
Source: MapMan bin assignment (PLAZA 5.0)

Genes assigned to this bin (2):
- CALSI_Maker00001005
- CALSI_Maker00049143

Identifier: 23.2.4.1
Parent bin: Protein translocation > mitochondrion > inner mitochondrion membrane TIM22 insertion system
